DTDP-L-rhamnose biosynthesis in Parahoeflea olei

Class: Carbohydrate biosynthesis. Proteins placed by automatic annotation (unreviewed entries).

Member: dTDP-4-dehydrorhamnose reductase (EC 1.1.1.133). Genes: AWJ14_07620 (A0A1C1YUA5)
  dTDP-beta-L-rhamnose + NADP(+) = dTDP-4-dehydro-beta-L-rhamnose + NADPH + H(+) [RHEA:21796]
